One subsystem of SRR22360834_bin.10 (ParkinsonLab/Chicken_microbiome), a genome-scale metabolic model of Candidatus Heritagella intestinalis: 13 reactions and 3 genes.

1. Adenosine:phosphate alpha-D-ribosyltransferase, EC 2.4.2.1
   Phosphate + Adenosine <-> Ribose 1-phosphate + Adenine  (cytosol)
   Genes: k141_70396_447_1148
   KEGG R01561; MetaNetX MNXR103343

2. Deoxyadenosine:orthophosphate ribosyltransferase, EC 2.4.2.1
   Phosphate + Deoxyadenosine <-> Adenine + deoxyribose-1-phosphate  (cytosol)
   Genes: k141_70396_447_1148
   KEGG R02557; MetaNetX MNXR103344

3. Deoxyguanosine:orthophosphate ribosyltransferase, EC 2.4.2.2, 2.4.2.4
   Phosphate + Deoxyguanosine <-> Guanine + deoxyribose-1-phosphate  (cytosol)
   Genes: k141_70396_1607_2800 or k141_70396_447_1148
   KEGG R01969; MetaNetX MNXR103346

4. guanosine:phosphate alpha-D-ribosyltransferase, EC 2.4.2.1
   Phosphate + Guanosine <-> Ribose 1-phosphate + Guanine  (cytosol)
   Genes: k141_70396_447_1148
   KEGG R02147; MetaNetX MNXR103345

5. D-Ribose 1,5-phosphomutase, EC 5.4.2.2, 2.7.5.1
   Ribose 1-phosphate <-> ribose-5-phosphate  (cytosol)
   Genes: k141_26494_2805_4148
   MetaNetX MNXR106810

6. inosine:phosphate alpha-D-ribosyltransferase, EC 2.4.2.1
   Phosphate + Inosine <-> Ribose 1-phosphate + HYXN  (cytosol)
   Genes: k141_70396_447_1148
   KEGG R01863; MetaNetX MNXR103347

7. Deoxyinosine:orthophosphate ribosyltransferase, EC 2.4.2.2, 2.4.2.4
   Phosphate + Deoxyinosine <-> deoxyribose-1-phosphate + HYXN  (cytosol)
   Genes: k141_70396_1607_2800 or k141_70396_447_1148
   KEGG R02748; MetaNetX MNXR103348

8. deoxyuridine:orthophosphate 2-deoxy-D-ribosyltransferase, EC 2.4.2.2, 2.4.2.4
   Phosphate + Deoxyuridine <-> deoxyribose-1-phosphate + Uracil  (cytosol)
   Genes: k141_70396_1607_2800 or k141_70396_447_1148
   KEGG R02484; MetaNetX MNXR97818

9. purine-nucleoside:phosphate ribosyltransferase, EC 2.4.2.1
   Phosphate + Nebularine <-> Ribose 1-phosphate + Purine  (cytosol)
   Genes: k141_70396_447_1148
   KEGG R08368; MetaNetX MNXR103350

10. D-Ribose 1,5-phosphomutase, EC 5.4.2.2, 2.7.5.1
   Ribose 1-phosphate <-> alpha-D-Ribose 5-phosphate  (cytosol)
   Genes: k141_26494_2805_4148

11. N-Ribosylnicotinamide:orthophosphate ribosyltransferase, EC 2.4.2.1
   Phosphate + N-Ribosylnicotinamide -> H+ + Ribose 1-phosphate + Nicotinamide  (cytosol)
   Genes: k141_70396_447_1148
   KEGG R02294; MetaNetX MNXR103048

12. Nicotinate D-ribonucleoside:orthophosphate ribosyltransferase, EC 2.4.2.1
   Phosphate + Nicotinate D-ribonucleoside -> H+ + Ribose 1-phosphate + Niacin  (cytosol)
   Genes: k141_70396_447_1148
   KEGG R02295; MetaNetX MNXR102011

13. Xanthosine:orthophosphate ribosyltransferase, EC 2.4.2.1
   Phosphate + Xanthosine -> Ribose 1-phosphate + XAN  (cytosol)
   Genes: k141_70396_447_1148
   KEGG R02297; MetaNetX MNXR103349

Genes: k141_26494_2805_4148, k141_70396_447_1148, k141_70396_1607_2800

Subsystem: purine ribonucleosides degradation